A KEGG organism pathway
Organism: Athene noctua (little owl) (Eukaryotes > Animals > Birds > Strigiformes)
Projected from a reference pathway through KEGG orthologs, so not all of it need apply to this organism.
Only part of this genome's gene assignments is listed here.

Interactions and regulation (reference wiring, genes placed by orthology):
  Key: -> activation, -| inhibition, => induced expression, =| repressed expression, --- binding, -+- dissociation, ..> indirect effect, -/- lost interaction, ... state change.
  HRAS group (HRAS, KRAS, NRAS, MRAS, RRAS, RRAS2) -> RAF1
  RAF1 -> RELA (phosphorylation)
  RELA => IL12B/141959522 [IL12B]; 141971380 [IL1B]
  SYK -> PLCG2
  SYK --- PTPN11/141969242 [PTPN11]
  SYK -> MAP3K14 (phosphorylation, indirect effect)
  PLCG2 -> D-myo-Inositol 1,4,5-trisphosphate; Diacylglycerol
  D-myo-Inositol 1,4,5-trisphosphate -> ITPR1/ITPR2
  MAP3K14 -> CHUK (phosphorylation)
  CHUK -> NFKB2 (phosphorylation)
  Calcium cation -> CALM2 group (CALM2, CALM1, CALML4, 141958749 [CALM])
  CALM2 group -> PPP3CA group (PPP3CA, PPP3CB, PPP3CC, PPP3R1)
  PPP3CA group -> NFATC1/NFATC2/NFATC3 (dephosphorylation)
  NFATC1/NFATC2/NFATC3 => PTGS2
  D-Mannose -> 141972256 [CLEC4L_M]
  SYK -> CARD9
  CARD9 --- BCL10
  PRKCD -> MAPK1
  PRKCD -> CARD9 (phosphorylation)
  MAPK1 -> Hydrogen peroxide/Hydroxyl radical (indirect effect)
  the complex of CARD9 + BCL10 -> CHUK/IKBKB; MAPK11 group (MAPK11, MAPK12, MAPK13, MAPK14); MAPK10/MAPK8/MAPK9; MAPK1
  MAPK1 -> JUN (phosphorylation)
  MAPK10/MAPK8/MAPK9 -> JUN (phosphorylation)
  MAPK11 group -> JUN (phosphorylation)
  CHUK/IKBKB phosphorylates NFKBIA
  NFKBIA -+- the complex of NFKB1 + RELA
  the complex of CARD9 + BCL10 -> CASP8; CHUK/IKBKB; MAPK11 group; MAPK10/MAPK8/MAPK9; MAPK1
  CHUK/IKBKB phosphorylates NFKBIA
  NFKBIA -+- the complex of NFKB1 + RELA
  RELA --- NFKB1
  JUN => IL12B/141959522 [IL12B]
  the complex of NFKB1 + RELA => 141971380 [IL1B]; IL12B/141959522 [IL12B]
  L-Fucose -> 141972256 [CLEC4L_M]
  ARHGEF12 -> HRAS group; RHOA
  RAF1 --- PLK3
  SRC -> RAF1 (phosphorylation)
  the complex of NFKB1 + RELA => IL12B/141959522 [IL12B]
  the complex of NFKB1 + RELA => 141971380 [IL1B]
  Mycobacterial trehalose dimycolate -> 141958455 [CLEC4E]
  D-Mannose -> 141958455 [CLEC4E]
  the complex of CARD9 + BCL10 -> CHUK/IKBKB
  the complex of CARD9 + BCL10 -> PIK3CB group (PIK3CB, PIK3CA, PIK3CD, PIK3R3, PIK3R2, PIK3R1) (indirect effect)
  PIK3CB group -> AKT3/AKT1/AKT2 (indirect effect)
  AKT3/AKT1/AKT2 -> MDM2 (phosphorylation)
  CHUK/IKBKB phosphorylates NFKBIA
  NFKBIA -+- the complex of NFKB1 + RELA
  NFKB1 =| IL12B/141959522 [IL12B]
  MDM2 =| IL12B/141959522 [IL12B]
  the complex of CARD9 + BCL10 -> CHUK/IKBKB
  NFKB1 --- RELA
  the complex of NFKB1 + RELA => IL12B/141959522 [IL12B]; 141971380 [IL1B]

Genes:
  PIK3CB (141963185): phosphatidylinositol-4,5-bisphosphate 3-kinase catalytic subunit alpha/beta/delta [K00922; EC 2.7.1.153]
  PIK3CA (141963284): phosphatidylinositol-4,5-bisphosphate 3-kinase catalytic subunit alpha/beta/delta [K00922; EC 2.7.1.153]
  PIK3CD (141969369): phosphatidylinositol-4,5-bisphosphate 3-kinase catalytic subunit alpha/beta/delta [K00922; EC 2.7.1.153]
  CALM2 (141956431): calmodulin [K02183]
  141958749: calmodulin [K02183]
  CALM1 (141961576): calmodulin [K02183]
  CALML4 (141965471): calmodulin [K02183]
  NFKB1 (141960296): nuclear factor NF-kappa-B p105 subunit [K02580]
  PIK3R3 (141960591): phosphoinositide-3-kinase regulatory subunit alpha/beta/delta [K02649]
  PIK3R2 (141970860): phosphoinositide-3-kinase regulatory subunit alpha/beta/delta [K02649]
  PIK3R1 (141973131): phosphoinositide-3-kinase regulatory subunit alpha/beta/delta [K02649]
  HRAS (141965937): GTPase HRas [K02833]
  PPP3CA (141960298): serine/threonine-protein phosphatase 2B catalytic subunit [K04348; EC 3.1.3.16]
  PPP3CB (141960933): serine/threonine-protein phosphatase 2B catalytic subunit [K04348; EC 3.1.3.16]
  PPP3CC (141971246): serine/threonine-protein phosphatase 2B catalytic subunit [K04348; EC 3.1.3.16]
  RAF1 (141964256): RAF proto-oncogene serine/threonine-protein kinase [K04366; EC 2.7.11.1]
  MAPK1 (141967616): mitogen-activated protein kinase 1/3 [K04371; EC 2.7.11.24]
  CASP8 (141962764): caspase 8 [K04398; EC 3.4.22.61]
  MAPK10 (141960126): mitogen-activated protein kinase 8/9/10 (c-Jun N-terminal kinase) [K04440; EC 2.7.11.24]
  MAPK8 (141960973): mitogen-activated protein kinase 8/9/10 (c-Jun N-terminal kinase) [K04440; EC 2.7.11.24]
  MAPK9 (141965262): mitogen-activated protein kinase 8/9/10 (c-Jun N-terminal kinase) [K04440; EC 2.7.11.24]
  MAPK11 (141959339): p38 MAP kinase [K04441; EC 2.7.11.24]
  MAPK12 (141959340): p38 MAP kinase [K04441; EC 2.7.11.24]
  MAPK13 (141969452): p38 MAP kinase [K04441; EC 2.7.11.24]
  MAPK14 (141969453): p38 MAP kinase [K04441; EC 2.7.11.24]
  MAPKAPK2 (141969438): mitogen-activated protein kinase-activated protein kinase 2 [K04443; EC 2.7.11.1]
  NFATC1 (141957770): nuclear factor of activated T-cells, cytoplasmic 1 [K04446]
  JUN (141960527): transcription factor AP-1 [K04448]
  AKT3 (141956346): RAC serine/threonine-protein kinase [K04456; EC 2.7.11.1]
  AKT1 (141961664): RAC serine/threonine-protein kinase [K04456; EC 2.7.11.1]
  AKT2 (141974103): RAC serine/threonine-protein kinase [K04456; EC 2.7.11.1]
  MAP3K14 (141970323): mitogen-activated protein kinase kinase kinase 14 [K04466; EC 2.7.11.25]
  CHUK (141968906): inhibitor of nuclear factor kappa-B kinase subunit alpha [K04467; EC 2.7.11.10]
  NFKB2 (141960948): nuclear factor of kappa light polypeptide gene enhancer in B-cells 2 [K04469]
  RHOA (141964023): Ras homolog gene family, member A [K04513]
  141971380: interleukin 1 beta [K04519]
  NFKBIA (141962167): NF-kappa-B inhibitor alpha [K04734]
  RELA (141972366): transcription factor p65 [K04735]
  ITPR1 (141964209): inositol 1,4,5-triphosphate receptor type 1 [K04958]
  ITPR2 (141959035): inositol 1,4,5-triphosphate receptor type 2 [K04959]
  141959522: interleukin 12B [K05425]
  IL12B (141965149): interleukin 12B [K05425]
  SRC (141967176): tyrosine-protein kinase Src [K05704; EC 2.7.10.2]
  SYK (141973583): spleen tyrosine kinase [K05855; EC 2.7.10.2]
  PLCG2 (141963593): phosphatidylinositol phospholipase C, gamma-2 [K05859; EC 3.1.4.11]
  PRKCD (141964042): novel protein kinase C delta type [K06068; EC 2.7.11.13]
  PPP3R1 (141967193): serine/threonine-protein phosphatase 2B regulatory subunit [K06268]
  141972256: C-type lectin domain family 4 member L/M [K06563]
  MDM2 (141959241): E3 ubiquitin-protein ligase Mdm2 [K06643; EC 2.3.2.27]
  IKBKB (141971405): inhibitor of nuclear factor kappa-B kinase subunit beta [K07209; EC 2.7.11.10]
  PTPN11 (141967300): tyrosine-protein phosphatase non-receptor type 11 [K07293; EC 3.1.3.48]
  141969242: tyrosine-protein phosphatase non-receptor type 11 [K07293; EC 3.1.3.48]
  BCL10 (141961339): B-cell CLL/lymphoma 10 [K07368]
  ARHGEF12 (141970782): Rho guanine nucleotide exchange factor 12 [K07532]
  KRAS (141959029): GTPase KRas [K07827]
  NRAS (141969610): GTPase NRas [K07828]
  RRAS (141972206): Ras-related protein R-Ras [K07829]
  RRAS2 (141965814): Ras-related protein R-Ras2 [K07830]
  MRAS (141962584): Ras-related protein M-Ras [K07831]
  141957233: ubiquitin carboxyl-terminal hydrolase CYLD [K08601; EC 3.4.19.12]
  CYLD (141963790): ubiquitin carboxyl-terminal hydrolase CYLD [K08601; EC 3.4.19.12]
  PLK3 (141961313): polo-like kinase 3 [K08862; EC 2.7.11.21]
  141958455: C-type lectin domain family 4 member E [K10059]
  STAT1 (141962462): signal transducer and activator of transcription 1 [K11220]
  PTGS2 (141960872): prostaglandin-endoperoxide synthase 2 [K11987; EC 1.14.99.1]
  CARD9 (141968808): caspase recruitment domain-containing protein 9 [K12794]
  NFATC2 (141967153): nuclear factor of activated T-cells, cytoplasmic 2 [K17332]
  NFATC3 (141963974): nuclear factor of activated T-cells, cytoplasmic 3 [K17333]

Name of this pathway: C-type lectin receptor signaling pathway - Athene noctua (little owl)
KEGG pathway anoc04625
Class: Organismal Systems > Immune system
